Betaine biosynthesis via choline pathway in Origma solitaria

Class: Amine and polyamine biosynthesis. Proteins placed by automatic annotation (unreviewed entries).

Sub-pathway: betaine aldehyde from choline (cytochrome c reductase route)
Step 1 of 1: choline dehydrogenase (EC 1.1.99.1). Genes: Chdh (ORISOL_R12895, A0A7K6DE38)
  choline + A = betaine aldehyde + AH2 [RHEA:17433]
